Ribosome 30S subunit in Thermodesulfatator indicus DSM 15286

Genome GCF_000217795.1 (Thermodesulfobacteriota); 21 of 21 orthologous groups present.

- RpsA, Ribosomal protein S1 (COG0539): THEIN_RS00730 (WP_013906777.1, 567 aa)
- RpsB, Ribosomal protein S2 (COG0052): THEIN_RS10695 (WP_013908682.1, 283 aa)
- RpsC, Ribosomal protein S3 (COG0092): THEIN_RS07480 (WP_013908073.1, 219 aa)
- RpsD, Ribosomal protein S4 or related protein (COG0522): THEIN_RS07580 (WP_013908093.1, 210 aa)
- RpsE, Ribosomal protein S5 (COG0098): THEIN_RS07535 (WP_148236982.1, 172 aa)
- RpsF, Ribosomal protein S6 (COG0360): THEIN_RS08610 (WP_013908289.1, 107 aa)
- RpsG, Ribosomal protein S7 (COG0049): THEIN_RS07430 (WP_013908063.1, 157 aa)
- RpsH, Ribosomal protein S8 (COG0096): THEIN_RS07520 (WP_013908081.1, 131 aa)
- RpsI, Ribosomal protein S9 (COG0103): THEIN_RS06985 (WP_013907982.1, 133 aa)
- RpsJ, Ribosomal protein S10 (COG0051): THEIN_RS07445 (WP_013908066.1, 104 aa)
- RpsK, Ribosomal protein S11 (COG0100): THEIN_RS07575 (WP_013908092.1, 130 aa)
- RpsL, Ribosomal protein S12 (COG0048): THEIN_RS07425 (WP_013908062.1, 123 aa)
- RpsM, Ribosomal protein S13 (COG0099): THEIN_RS07570 (WP_013908091.1, 124 aa)
- RpsN, Ribosomal protein S14 (COG0199): THEIN_RS07515 (WP_013908080.1, 61 aa)
- RpsO, Ribosomal protein S15P/S13E (COG0184): THEIN_RS08365 (WP_013908244.1, 89 aa)
- RpsP, Ribosomal protein S16 (COG0228): THEIN_RS06320 (WP_013907851.1, 81 aa)
- RpsQ, Ribosomal protein S17 (COG0186): THEIN_RS07495 (WP_013908076.1, 101 aa)
- RpsR, Ribosomal protein S18 (COG0238): THEIN_RS08605 (WP_013908288.1, 91 aa)
- RpsS, Ribosomal protein S19 (COG0185): THEIN_RS07470 (WP_013908071.1, 95 aa)
- RpsT, Ribosomal protein S20 (COG0268): THEIN_RS10280 (WP_013908603.1, 94 aa)
- RpsU, Ribosomal protein S21 (COG0828): THEIN_RS00190 (WP_013906669.1, 67 aa)
